Organism: Shimia aestuarii. Proteins placed by automatic annotation (unreviewed entries).

Member: acyl phosphate:glycerol-3-phosphate acyltransferase (EC 2.3.1.275). Genes: plsY (SAMN04488042_101794, A0A1I4IYB1)
  an acyl phosphate + sn-glycerol 3-phosphate = a 1-acyl-sn-glycero-3-phosphate + phosphate [RHEA:34075]
Member: phosphate acyltransferase (EC 2.3.1.274). Genes: plsX (SAMN04488042_104117, A0A1I4NCN6)
  a fatty acyl-[ACP] + phosphate = an acyl phosphate + holo-[ACP] [RHEA:42292]

Pathway: phospholipid metabolism (lipid metabolism) in Shimia aestuarii.
